One subsystem of AGORA2 Paenibacillus daejeonensis DSM 15491, a genome-scale metabolic model of Paenibacillus daejeonensis DSM 15491, version 2.01: 57 reactions and 50 genes.
Reactions are grouped by the subsystem they have in other AGORA2 strains.

1. deoxycytidine kinase, EC 2.7.1.74
   ATP + Deoxycytidine ⇌ ADP + dCMP + H+  (cytoplasm)

2. Cytidylate Kinase (dCMP), EC 2.7.4.13, 2.7.4.14, 2.7.4.25
   ATP + dCMP ⇌ ADP + dCDP  (cytoplasm)
   Genes: g.29647.CDS.4627

3. adenylate kinase (dCTP)
   AMP + dCTP ⇌ ADP + dCDP  (cytoplasm)
   Genes: 1122917.3.1237_17.peg

4. Nucleoside-Diphosphate Kinase (ATP:dCDP), EC 2.7.4.6
   ATP + dCDP ⇌ ADP + dCTP  (cytoplasm)
   Genes: g.29647.CDS.4318 or g.29647.CDS.3906

5. Adenylate Kinase, EC 2.7.4.3
   AMP + ATP ⇌ 2 ADP  (cytoplasm)
   Genes: 1122917.3.1237_17.peg

6. Adentylate Kinase (GTP), EC 2.7.4.10, 2.7.4.4
   AMP + GTP ⇌ ADP + GDP  (cytoplasm)
   Genes: 1122917.3.1237_17.peg

7. Adenylate Cyclase, EC 4.6.1.1
   ATP → 3,5-cyclic AMP(1-) + Diphosphate  (cytoplasm)
   Genes: g.29647.CDS.3007 or g.29647.CDS.4302 or g.29647.CDS.3007 or g.29647.CDS.4302

8. Adenosine Kinase, EC 2.7.1.20, 2.7.1.74
   Adenosine + ATP → ADP + AMP + H+  (cytoplasm)
   Genes: g.29647.CDS.434

9. ADPribose Diphosphatase, EC 3.6.1.13
   ADPribose + H2O → AMP + 2 H+ + alpha-D-Ribose 5-phosphate  (cytoplasm)
   Genes: g.29647.CDS.2713 or g.29647.CDS.4887 or g.29647.CDS.4489 or g.29647.CDS.1192

10. Adenylyl-Selenate Kinase, EC 2.7.1.25
   Adenylylselenate + ATP → 3-Phosphoadenylylselenate + ADP + H+  (cytoplasm)
   Genes: 1122917.3.peg.5186

11. Adenylosuccinate Synthase, EC 6.3.4.4
   L-aspartate + GTP + IMP → N6-(1,2-Dicarboxyethyl)-AMP + GDP + 2 H+ + phosphate  (cytoplasm)
   Genes: 1122917.3.4228.peg or 1122917.3.4518.peg

12. 3, 5-Bisphosphate Nucleotidase, EC 3.1.3.7, 3.1.3.97
   H2O + adenosine 3,5-bismonophosphate(4-) → AMP + phosphate  (cytoplasm)

13. Cytidylate Kinase (CMP), EC 2.7.4.14, 2.7.4.25
   ATP + CMP ⇌ ADP + CDP  (cytoplasm)
   Genes: g.29647.CDS.4627

14. adenylate kinase (CTP)
   AMP + CTP ⇌ ADP + CDP  (cytoplasm)
   Genes: 1122917.3.1237_17.peg

15. Nucleoside-Diphosphate Kinase (ATP:CDP), EC 2.7.4.6
   ATP + CDP ⇌ ADP + CTP  (cytoplasm)
   Genes: g.29647.CDS.4318 or g.29647.CDS.3906

16. Ribonucleoside-Diphosphate Reductase (CDP), EC 1.17.4.1
   CDP + Reduced thioredoxin → dCDP + H2O + Oxidized thioredoxin  (cytoplasm)
   Genes: g.29647.CDS.3589 or (g.29647.CDS.5459 and g.29647.CDS.5988 and g.29647.CDS.5861) or g.29647.CDS.3980

17. Deoxyadenosine Deaminase, EC 3.5.4.4
   2-deoxyadenosine + H2O + H+ → Deoxyinosine + Ammonium  (cytoplasm)
   Genes: g.29647.CDS.1920

18. Deoxyguanylate Kinase (dGMP:ATP), EC 2.7.4.12, 2.7.4.13, 2.7.4.8
   ATP + dGMP ⇌ ADP + dGDP  (cytoplasm)
   Genes: g.29647.CDS.5445 or g.29647.CDS.5445

19. adenylate kinase (dGTP)
   AMP + dGTP ⇌ ADP + dGDP  (cytoplasm)
   Genes: 1122917.3.1237_17.peg

20. Nucleoside-Diphosphate Kinase (ATP:dGDP), EC 2.7.4.6
   ATP + dGDP ⇌ ADP + dGTP  (cytoplasm)
   Genes: g.29647.CDS.3906 or g.29647.CDS.4318

21. Nucleoside triphosphate tripolyhydrolase, EC 3.1.5.1
   dGTP + H2O → Deoxyguanosine + triphosphate(5-)  (cytoplasm)
   Genes: g.29647.CDS.1882 or g.29647.CDS.243

22. adenylate kinase (Inorganic triphosphate), EC 2.7.4.3
   AMP + triphosphate(5-) ⇌ ADP + Diphosphate  (cytoplasm)
   Genes: g.29647.CDS.1073

23. Deoxyuridine Phosphorylase, EC 2.4.2.1, 2.4.2.2, 2.4.2.3, 2.4.2.4
   Deoxyuridine + phosphate ⇌ 2-Deoxy-D-ribose 1-phosphate + uracil  (cytoplasm)
   Genes: g.29647.CDS.4316 or g.29647.CDS.4290

24. Guanosine ribohydrolase, EC 3.2.2.1
   Guanosine + H2O → Guanine + D-ribose  (cytoplasm)
   Genes: g.29647.CDS.953 or g.29647.CDS.2547

25. IMP Dehydrogenase, EC 1.1.1.205
   H2O + IMP + NAD+ → H+ + NADH + Xanthosine 5-phosphate  (cytoplasm)
   Genes: 1122917.3.2381_19.peg

26. GMP Synthase, EC 6.3.5.2
   ATP + L-glutamine + H2O + Xanthosine 5-phosphate → AMP + L-glutamate + GMP + 2 H+ + Diphosphate  (cytoplasm)
   Genes: 1122917.3.2766_17.peg or 1122917.3.287_17.peg or 1122917.3.4600_17.peg or 1122917.3.5422_17.peg

27. Guanylate Kinase (GMP:ATP), EC 2.7.4.8
   ATP + GMP ⇌ ADP + GDP  (cytoplasm)
   Genes: g.29647.CDS.5445 or g.29647.CDS.5445

28. guanylate kinase (GMPdATP), EC 2.7.4.8
   dATP + GMP ⇌ dADP + GDP  (cytoplasm)
   Genes: g.29647.CDS.5445

29. adenylate kinase (dATP)
   AMP + dATP ⇌ ADP + dADP  (cytoplasm)
   Genes: 1122917.3.1237_17.peg

30. Nucleoside-Diphosphate Kinase (ATP:dADP), EC 2.7.4.6
   ATP + dADP ⇌ ADP + dATP  (cytoplasm)
   Genes: g.29647.CDS.3906 or g.29647.CDS.4318

31. ATP:AMP Phosphotransferase Ec:2.7.4.11
   ATP + dAMP(2-) ⇌ ADP + dADP  (cytoplasm)
   Genes: g.29647.CDS.1073

32. Inosine hydrolase, EC 3.2.2.8
   H2O + Inosine → Hypoxanthine + D-ribose  (cytoplasm)
   Genes: g.29647.CDS.953 or g.29647.CDS.2547

33. hypoxanthine dehydrogenase, EC 1.17.1.4
   H2O + Hypoxanthine + NAD+ → H+ + NADH + Xanthine  (cytoplasm)
   Genes: g.29647.CDS.5883 or g.29647.CDS.5243 or g.29647.CDS.5985 or g.29647.CDS.5243

34. Purine-Nucleoside Phosphorylase (Xanthosine), EC 2.4.2.-, 2.4.2.1
   phosphate + xanthosine ⇌ alpha-D-Ribose 1-phosphate + Xanthine  (cytoplasm)
   Genes: g.29647.CDS.4316 or g.29647.CDS.1850

35. Purine-Nucleoside Phosphorylase (Adenosine), EC 2.4.2.1
   Adenosine + phosphate ⇌ Adenine + alpha-D-Ribose 1-phosphate  (cytoplasm)
   Genes: g.29647.CDS.4316

36. Nucleoside-Diphosphate Kinase (ATP:GDP), EC 2.7.4.6
   ATP + GDP ⇌ ADP + GTP  (cytoplasm)
   Genes: g.29647.CDS.3906 or g.29647.CDS.4318

37. Nucleoside-Diphosphate Kinase (ATP:UDP), EC 2.7.4.6
   ATP + UDP ⇌ ADP + UTP  (cytoplasm)
   Genes: 1122917.3.3684_16.peg or 1122917.3.4711_16.peg

38. CTP Synthase (NH3), EC 6.3.4.2
   ATP + Ammonium + UTP → ADP + CTP + 2 H+ + phosphate  (cytoplasm)
   Genes: g.29647.CDS.3967 or g.29647.CDS.1915

39. Uridine triphosphate:AMP phosphotransferase, EC 2.7.4.10
   AMP + UTP ⇌ ADP + UDP  (cytoplasm)
   Genes: 1122917.3.1237_17.peg

40. guanosine-3,5-bis(diphosphate) 3-diphosphatase, EC 3.1.7.2
   H2O + Guanosine 3,5-bis(diphosphate) → GDP + Diphosphate  (cytoplasm)
   Genes: g.29647.CDS.5393

41. Ribonucleoside-Diphosphate Reductase (ADP), EC 1.17.4.1
   ADP + Reduced thioredoxin → dADP + H2O + Oxidized thioredoxin  (cytoplasm)
   Genes: g.29647.CDS.3589 or (g.29647.CDS.5459 and g.29647.CDS.5861 and g.29647.CDS.5988) or g.29647.CDS.3980

42. Ribonucleoside-Diphosphate Reductase (GDP), EC 1.17.4.1
   GDP + Reduced thioredoxin → dGDP + H2O + Oxidized thioredoxin  (cytoplasm)
   Genes: g.29647.CDS.3589 or (g.29647.CDS.5459 and g.29647.CDS.5861 and g.29647.CDS.5988) or g.29647.CDS.3980

43. Ribonucleoside-Diphosphate Reductase (UDP), EC 1.17.4.1
   Reduced thioredoxin + UDP → dUDP + H2O + Oxidized thioredoxin  (cytoplasm)
   Genes: g.29647.CDS.3589 or (g.29647.CDS.5861 and g.29647.CDS.5988 and g.29647.CDS.5459) or g.29647.CDS.3980

44. adenylate kinase (dUTP)
   AMP + dUTP ⇌ ADP + dUDP  (cytoplasm)
   Genes: 1122917.3.1237_17.peg

45. Nucleoside-Diphosphate Kinase (ATP:dUDP), EC 2.7.4.6
   ATP + dUDP ⇌ ADP + dUTP  (cytoplasm)
   Genes: g.29647.CDS.4318 or g.29647.CDS.3906

46. ATP:dUMP Phosphotransferase, EC 3.2.1.18
   ATP + dUMP ⇌ ADP + dUDP  (cytoplasm)
   Genes: g.29647.CDS.5191 or g.29647.CDS.5445

47. Sulfate Adenylyltransferase, EC 2.7.7.4
   ATP + H+ + sulfate → 5-adenylyl sulfate(2-) + Diphosphate  (cytoplasm)
   Genes: 1122917.3.3526_4.peg or 1122917.3.3528_11.peg

48. Adenylyl-Sulfate Kinase, EC 2.7.1.25
   5-adenylyl sulfate(2-) + ATP → ADP + H+ + Phosphoadenosine phosphosulfate  (cytoplasm)
   Genes: 1122917.3.5186.peg

49. Thymidylate Synthase, EC 2.1.1.45
   dUMP + 5,10-Methylenetetrahydrofolate → 7,8-Dihydrofolate + dTMP  (cytoplasm)
   Genes: 1122917.3.4345_20.peg

50. DTMP Kinase, EC 2.7.4.12, 2.7.4.13, 2.7.4.9
   ATP + dTMP → ADP + dTDP  (cytoplasm)
   Genes: g.29647.CDS.585

51. adenylate kinase (dTTP)
   AMP + dTTP ⇌ ADP + dTDP  (cytoplasm)
   Genes: 1122917.3.1237_17.peg

52. Nucleoside-Diphosphate Kinase (ATP:dTDP), EC 2.7.4.6
   ATP + dTDP ⇌ ADP + dTTP  (cytoplasm)
   Genes: g.29647.CDS.4318 or g.29647.CDS.3906

53. UMP Kinase, EC 2.7.4.14, 2.7.4.22, 2.7.4.4
   ATP + UMP ⇌ ADP + UDP  (cytoplasm)
   Genes: 1122917.3.peg.5537

54. Guanosine Aminohydrolase, EC 3.5.4.15
   Guanosine + H2O + H+ ⇌ Ammonium + xanthosine  (cytoplasm)
   Genes: g.29647.CDS.197

55. Xanthosine hydrolase, EC 3.2.2.8
   H2O + xanthosine → D-ribose + Xanthine  (cytoplasm)
   Genes: g.29647.CDS.953 or g.29647.CDS.2547

56. ITPcytidine 5-phosphotransferase, EC 2.7.4.14
   Cytidine + ITP(3-) → CMP + H+ + IDP(3-)  (cytoplasm)
   Genes: g.29647.CDS.4627

57. Nucleoside-Diphosphate Kinase (ATP:IDP), EC 2.7.4.6
   ATP + IDP(3-) ⇌ ADP + ITP(3-)  (cytoplasm)
   Genes: g.29647.CDS.4318 or g.29647.CDS.3906

Subsystem: Nucleotide interconversion